Vitamin B6 metabolism - Anaplasma centrale
KEGG pathway acn00750
Organism: Anaplasma centrale (Prokaryotes > Bacteria > Alphaproteobacteria > Anaplasma)
Genes are placed on KEGG's reference pathway by orthology. The organism may not use every step.
Class: Metabolism > Metabolism of cofactors and vitamins

[Reactions]
  3-Amino-2-oxopropyl phosphate => Pyridoxine phosphate. 3-Amino-2-oxopropyl phosphate + 1-Deoxy-D-xylulose 5-phosphate <=> Pyridoxine phosphate + Orthophosphate + 2 H2O (R05838, EC 2.6.99.2). Catalysed by pyridoxine 5-phosphate synthase: pdxJ (ACIS_00866).
  Pyridoxine phosphate => Pyridoxal phosphate. Pyridoxine phosphate + Oxygen <=> Hydrogen peroxide + Pyridoxal phosphate (R00278, EC 1.4.3.5). Catalysed by pyridoxamine 5'-phosphate oxidase: pdhX (ACIS_01013).
  Pyridoxine <=> Pyridoxal. Pyridoxine + Oxygen <=> Pyridoxal + Hydrogen peroxide (R01711, EC 1.4.3.5). Catalysed by pyridoxamine 5'-phosphate oxidase: pdhX.
  Pyridoxamine phosphate => Pyridoxal phosphate. Pyridoxamine phosphate + H2O + Oxygen <=> Pyridoxal phosphate + Ammonia + Hydrogen peroxide (R00277, EC 1.4.3.5). Catalysed by pyridoxamine 5'-phosphate oxidase: pdhX.
  Pyridoxamine <=> Pyridoxal. Pyridoxamine + H2O + Oxygen <=> Pyridoxal + Ammonia + Hydrogen peroxide (R01710, EC 1.4.3.5). Catalysed by pyridoxamine 5'-phosphate oxidase: pdhX.
